One subsystem of KBase model GCF_000767275.2, a genome-scale metabolic model of Fervidobacterium islandicum: 47 reactions and 29 genes.
The model file names no subsystems; reactions are grouped by the subsystem or pathway that their identifiers have in BiGG, VMH, KEGG or MetaCyc, so a group may be only a fragment of its pathway.

- ATP + AMP + H+ ⇌ 2 ADP in the cytosol. ATP:AMP phosphotransferase (EC 2.7.4.3), encoded by NA23_RS07025.
- H+ + 5'-Phosphoribosyl-4-carboxy-5-aminoimidazole → CO2 + AIR in the cytosol. 1-(5-Phospho-D-ribosyl)-5-amino-4-imidazolecarboxylate carboxy-lyase (EC 4.1.1.21), encoded by (NA23_RS06910 and NA23_RS06915) or NA23_RS06910 or NA23_RS06915.
- ATP + 5'-Phosphoribosylformylglycinamidine ⇌ ADP + Phosphate + H+ + AIR in the cytosol. 2-(Formamido)-N1-(5-phosphoribosyl)acetamidine cyclo-ligase (ADP-forming) (EC 6.3.3.1), encoded by NA23_RS09865.
- H2O + dGMP → Phosphate + Deoxyguanosine in the cytosol. 2'-Deoxyguanosine 5'-monophosphate phosphohydrolase (EC 3.1.3.5), encoded by NA23_RS04490.
- Phosphate + Deoxyguanosine ⇌ Guanine + deoxyribose-1-phosphate in the cytosol. Deoxyguanosine:orthophosphate ribosyltransferase (EC 2.4.2.1, 2.4.2.4), encoded by NA23_RS00965 and NA23_RS03805.
- Phosphate + Guanosine ⇌ Guanine + Ribose 1-phosphate in the cytosol. guanosine:phosphate alpha-D-ribosyltransferase (EC 2.4.2.1, 2.4.2.15), encoded by NA23_RS00965 and NA23_RS03805.
- PRPP + Guanine → PPi + H+ + GMP in the cytosol. GMP:diphosphate 5-phospho-alpha-D-ribosyltransferase (EC 2.4.2.22, 2.4.2.7, 2.4.2.8), encoded by NA23_RS10365.
- H2O + GMP → Phosphate + Guanosine in the cytosol. Guanosine 5'-monophosphate phosphohydrolase (EC 3.1.3.5), encoded by NA23_RS04490.
- ATP + H+ + GMP ⇌ ADP + GDP in the cytosol. ATP:GMP phosphotransferase (EC 2.7.4.8), encoded by NA23_RS09825.
- Phosphate + Inosine ⇌ HYXN + Ribose 1-phosphate in the cytosol. inosine:phosphate alpha-D-ribosyltransferase (EC 2.4.2.1, 2.4.2.15), encoded by NA23_RS00965 and NA23_RS03805.
- PRPP + HYXN → PPi + H+ + IMP in the cytosol. IMP:diphosphate phospho-D-ribosyltransferase (EC 2.4.2.8), encoded by NA23_RS10365.
- GTP + L-Aspartate + IMP → Phosphate + GDP + 2 H+ + Adenylosuccinate in the cytosol. IMP:L-aspartate ligase (GDP-forming) (EC 6.3.4.4), encoded by NA23_RS08220.
- Adenylosuccinate ⇌ AMP + Fumarate in the cytosol. N6-(1,2-dicarboxyethyl)AMP AMP-lyase (fumarate-forming) (EC 4.3.2.2), encoded by NA23_RS09980.
- SAICAR ⇌ H+ + Fumarate + AICAR in the cytosol. 1-(5'-Phosphoribosyl)-5-amino-4-(N-succinocarboxamide)-imidazole AMP-lyase (EC 4.3.2.2), encoded by NA23_RS09980.
- 10-Formyltetrahydrofolate + AICAR ⇌ Tetrahydrofolate + FAICAR in the cytosol. 10-Formyltetrahydrofolate:5'-phosphoribosyl-5-amino-4-imidazolecarboxamide formyltransferase (EC 2.1.2.3), encoded by NA23_RS07460 and NA23_RS09850.
- 10-Formyltetrahydrofolate + GAR ⇌ H+ + Tetrahydrofolate + N-Formyl-GAR in the cytosol. 10-Formyltetrahydrofolate:5'-phosphoribosylglycinamide formyltransferase (EC 2.1.2.2), encoded by NA23_RS09840.
- H2O + ATP + L-Glutamine + N-Formyl-GAR → ADP + Phosphate + L-Glutamate + H+ + 5'-Phosphoribosylformylglycinamidine in the cytosol. 5'-Phosphoribosylformylglycinamide:L-glutamine amido-ligase (ADP-forming) (EC 6.3.5.3), encoded by NA23_RS06935 and NA23_RS06930 and NA23_RS06925.
- H2O + IMP ⇌ FAICAR in the cytosol. IMP 1,2-hydrolase (decyclizing) (EC 2.1.2.3, 3.5.4.10), encoded by NA23_RS07460 and NA23_RS09850.
- H2O + IMP → Phosphate + Inosine in the cytosol. Inosine 5'-monophosphate phosphohydrolase (EC 3.1.3.5, 3.1.3.99), encoded by NA23_RS04490.
- H2O + NAD + IMP ⇌ NADH + H+ + XMP in the cytosol. IMP:NAD+ oxidoreductase (EC 1.1.1.205), encoded by NA23_RS02075.
- H2O + XMP → Phosphate + Xanthosine in the cytosol. Xanthosine 5'-phosphate phosphohydrolase (EC 3.1.3.5), encoded by NA23_RS04490.
- Phosphate + Xanthosine ⇌ XAN + Ribose 1-phosphate in the cytosol. Xanthosine:orthophosphate ribosyltransferase (EC 2.4.2.-, 2.4.2.1), encoded by NA23_RS00965 and NA23_RS03805.
- PRPP + XAN → PPi + H+ + XMP in the cytosol. XMP:pyrophosphate phosphoribosyltransferase (EC 2.4.2.22, 2.4.2.8), encoded by NA23_RS10365.
- ATP + NH3 + XMP → PPi + AMP + 3 H+ + GMP in the cytosol. Xanthosine-5'-phosphate:ammonia ligase (AMP-forming) (EC 6.3.4.1, 6.3.5.2), no gene assigned.
- Phosphate + Adenosine ⇌ Adenine + Ribose 1-phosphate in the cytosol. Adenosine:phosphate alpha-D-ribosyltransferase (EC 2.4.2.1), encoded by NA23_RS00965 and NA23_RS03805.
- PRPP + Adenine → PPi + AMP + H+ in the cytosol. AMP:diphosphate phospho-D-ribosyltransferase (EC 2.4.2.7, 2.4.2.8), encoded by NA23_RS07605.
- Phosphate + Deoxyadenosine ⇌ Adenine + deoxyribose-1-phosphate in the cytosol. Deoxyadenosine:orthophosphate ribosyltransferase (EC 2.4.2.1), encoded by NA23_RS00965 and NA23_RS03805.
- Phosphate + Deoxyinosine ⇌ HYXN + deoxyribose-1-phosphate in the cytosol. Deoxyinosine:orthophosphate ribosyltransferase (EC 2.4.2.1, 2.4.2.4), encoded by NA23_RS00965 and NA23_RS03805.
- GTP + trdrd → H2O + dGTP + trdox in the cytosol. 2'-Deoxyguanosine 5'-triphosphate:oxydized-thioredoxin 2'-oxidoreductase (EC 1.17.4.2), encoded by NA23_RS07520.
- ATP + dGDP ⇌ ADP + dGTP in the cytosol. ATP:dGDP phosphotransferase (EC 2.7.4.6), encoded by NA23_RS05650.
- 5-Hydroxy-2-oxo-4-ureido-2,5-dihydro-1H-imidazole-5-carboxylate → CO2 + (R)-Allantoin in the cytosol. rxn04457, no gene assigned.
- H2O + L-Glutamine + PRPP → PPi + L-Glutamate + H+ + 5-Phosphoribosylamine in the cytosol. 5-phosphoribosylamine:diphosphate phospho-alpha-D-ribosyltransferase (glutamate-amidating) (EC 2.4.2.14), encoded by NA23_RS09835.
- ATP + Glycine + 5-Phosphoribosylamine → ADP + Phosphate + H+ + GAR in the cytosol. 5-Phospho-D-ribosylamine:glycine ligase (ADP-forming) (EC 6.3.4.13), encoded by NA23_RS09855.
- ATP + GDP ⇌ ADP + GTP in the cytosol. ATP:GDP phosphotransferase (EC 2.7.4.6), encoded by NA23_RS05650.
- H2O + AMP ⇌ Phosphate + Adenosine in the cytosol. Adenosine 5'-monophosphate phosphohydrolase (EC 3.1.3.5), encoded by NA23_RS04490.
- ATP + H+ + dGMP ⇌ ADP + dGDP in the cytosol. ATP:(d)GMP phosphotransferase (EC 2.7.4.12, 2.7.4.8), encoded by NA23_RS09825.
- ATP + L-Aspartate + 5'-Phosphoribosyl-4-carboxy-5-aminoimidazole → ADP + Phosphate + H+ + SAICAR in the cytosol. 1-(5-Phosphoribosyl)-5-amino-4-carboxyimidazole:L-aspartate ligase (ADP-forming) (EC 6.3.2.6), encoded by NA23_RS06920.
- ATP + IDP ⇌ ADP + ITP in the cytosol. ATP:IDP phosphotransferase (EC 2.7.4.6), encoded by NA23_RS05650.
- H2O + ADPribose → AMP + 2 H+ + ribose-5-phosphate in the cytosol. ADPribose ribophosphohydrolase (EC 3.6.1.-, 3.6.1.13, 3.6.1.21), encoded by NA23_RS05200.
- ATP + GTP ⇌ AMP + 2 H+ + Guanosine 5'-triphosphate,3'-diphosphate in the cytosol. ATP:GTP 3'-diphosphotransferase (EC 2.7.6.5), encoded by NA23_RS06865.
- ATP + H+ + dAMP ⇌ ADP + dADP in the cytosol. ATP:dAMP phosphotransferase (EC 2.7.4.11, 2.7.4.3), encoded by NA23_RS07025.
- ATP + dADP ⇌ ADP + dATP in the cytosol. ATP:dADP phosphotransferase (EC 2.7.4.6), encoded by NA23_RS05650.
- H2O + 2',3'-Cyclic AMP → H+ + 3'-AMP in the cytosol. 2',3'-Cyclic AMP 3'-nucleotidohydrolase (EC 3.1.4.16), encoded by NA23_RS05740 and NA23_RS04955.
- H2O + 2',3'-Cyclic GMP → H+ + Gp in the cytosol. 2',3'-Cyclic GMP 3'-nucleotidohydrolase (EC 3.1.4.16), encoded by NA23_RS05740 and NA23_RS04955.
- H2O + dAMP → Phosphate + Deoxyadenosine in the cytosol. 2'-Deoxyadenosine 5'-monophosphate phosphohydrolase (EC 3.1.3.5), encoded by NA23_RS04490.
- ATP + CO2 + NH3 ⇌ ADP + 2 H+ + Carbamoylphosphate in the cytosol. ATP:carbamate phosphotransferase (EC 2.7.2.2), encoded by NA23_RS10445.
- ATP + trdrd → H2O + dATP + trdox in the cytosol. 2'-Deoxyadenosine 5'-triphosphate:oxydized-thioredoxin 2'-oxidoreductase (EC 1.17.4.2), encoded by NA23_RS07520.

Subsystem: Purine metabolism